Tetrahydrofolate biosynthesis in Aneurinibacillus aneurinilyticus ATCC 12856

Class: Cofactor biosynthesis. Proteins placed by automatic annotation (unreviewed entries).

Sub-pathway: 2-amino-4-hydroxy-6-hydroxymethyl-7,8-dihydropteridine diphosphate from 7,8-dihydroneopterin triphosphate
Step 3 of 4: dihydroneopterin aldolase (EC 4.1.2.25). Genes: HMPREF0083_03127 (U1X185)
  7,8-dihydroneopterin = 6-hydroxymethyl-7,8-dihydropterin + glycolaldehyde [RHEA:10540]
Step 4 of 4: 2-amino-4-hydroxy-6-hydroxymethyldihydropteridine diphosphokinase (EC 2.7.6.3). Genes: HMPREF0083_03126 (U1WJH8)
  6-hydroxymethyl-7,8-dihydropterin + ATP = (7,8-dihydropterin-6-yl)methyl diphosphate + AMP + H(+) [RHEA:11412]

Sub-pathway: 7,8-dihydrofolate from 2-amino-4-hydroxy-6-hydroxymethyl-7,8-dihydropteridine diphosphate and 4-aminobenzoate
Step 1 of 2: dihydropteroate synthase (EC 2.5.1.15). Genes: HMPREF0083_03128 (U1YD88)
  (7,8-dihydropterin-6-yl)methyl diphosphate + 4-aminobenzoate = 7,8-dihydropteroate + diphosphate [RHEA:19949]

Sub-pathway: 5,6,7,8-tetrahydrofolate from 7,8-dihydrofolate
Step 1 of 1: dihydrofolate reductase (EC 1.5.1.3). Genes: HMPREF0083_04434 (U1WXS6)
  (6S)-5,6,7,8-tetrahydrofolate + NADP(+) = 7,8-dihydrofolate + NADPH + H(+) [RHEA:15009]
